Organism: Actinomadura craniellae. Proteins placed by automatic annotation (unreviewed entries).

Sub-pathway: IMP from hypoxanthine
Step 1 of 1: hypoxanthine phosphoribosyltransferase (EC 2.4.2.8). Genes: hpt (DPM19_11755, A0A365H8M1)
  IMP + diphosphate = hypoxanthine + 5-phospho-alpha-D-ribose 1-diphosphate [RHEA:17973]
  GMP + diphosphate = guanine + 5-phospho-alpha-D-ribose 1-diphosphate [RHEA:25424]

Pathway: IMP biosynthesis via salvage pathway (purine metabolism) in Actinomadura craniellae.
